# Lipid metabolism > fatty acid biosynthesis > citrate shuttle > cytosolic NAD-dependent malate dehydrogenase

Organism: Durio zibethinus
Source: MapMan bin assignment (PLAZA 5.0)

Genes assigned to this bin (4):
Duzib138G1134, Duzib212G1012, Duzib052G1181, Duzib151G0651

Identifier: 5.1.1.3
Parent bin: Lipid metabolism > fatty acid biosynthesis > citrate shuttle
